MapMan bin: Protein homeostasis > protein repair > protein-L-isoaspartate methyltransferase
Species: Pisum sativum
Database: MapMan bin assignment (PLAZA 5.0)
Identifier: 19.5.1
Parent bin: Protein homeostasis > protein repair

Genes assigned to this bin (2):
- Psat4g062080
- Psat5g118080
